# Carbon fixation in photosynthetic organisms - Leadbettera azotonutricia
KEGG pathway taz00710
Organism: Leadbettera azotonutricia (Prokaryotes > Bacteria > Spirochaetota > Leadbettera)
Derived from the reference map by orthology, which does not show that the pathway is active here.
Class: Metabolism > Energy metabolism

Reductive pentose phosphate cycle (Calvin cycle) (module M00165, partly present)
Step 1: CO2 + D-Ribulose 1,5-bisphosphate => 3-Phospho-D-glycerate. Reaction R00024. No gene is listed for this step.
Step 2: 3-Phospho-D-glycerate => 3-Phospho-D-glyceroyl phosphate. ATP + 3-Phospho-D-glycerate <=> ADP + 3-Phospho-D-glyceroyl phosphate (R01512, EC 2.7.2.3). Catalysed by phosphoglycerate kinase: TREAZ_3384.
Step 3: 3-Phospho-D-glyceroyl phosphate => D-Glyceraldehyde 3-phosphate. D-Glyceraldehyde 3-phosphate + Orthophosphate + NAD+ <=> 3-Phospho-D-glyceroyl phosphate + NADH + H+ (R01061, EC 1.2.1.12). Catalysed by glyceraldehyde 3-phosphate dehydrogenase (phosphorylating): gap (TREAZ_3383).
Step 4: D-Glyceraldehyde 3-phosphate <=> Glycerone phosphate (R01015, EC 5.3.1.1). Catalysed by triosephosphate isomerase (TIM): TREAZ_3384.
Step 5: D-Glyceraldehyde 3-phosphate + Glycerone phosphate => D-Fructose 1,6-bisphosphate. D-Fructose 1,6-bisphosphate <=> Glycerone phosphate + D-Glyceraldehyde 3-phosphate (R01068, EC 4.1.2.13). Catalysed by fructose-bisphosphate aldolase, class II: TREAZ_0221, fba (TREAZ_0916).
Step 6: D-Fructose 1,6-bisphosphate => D-Fructose 6-phosphate. Reaction R00762. No gene is listed for this step.
Step 7: D-Fructose 6-phosphate + D-Glyceraldehyde 3-phosphate <=> D-Erythrose 4-phosphate + D-Xylulose 5-phosphate (R01067, EC 2.2.1.1). Catalysed by transketolase: tkt (TREAZ_1768), TREAZ_2629, TREAZ_2630.
Step 8: D-Erythrose 4-phosphate + Glycerone phosphate => Sedoheptulose 1,7-bisphosphate. Sedoheptulose 1,7-bisphosphate <=> Glycerone phosphate + D-Erythrose 4-phosphate (R01829, EC 4.1.2.13). Catalysed by fructose-bisphosphate aldolase, class II: TREAZ_0221, fba.
Step 9: From the product of step 7: D-Erythrose 4-phosphate + D-Fructose 6-phosphate => Sedoheptulose 7-phosphate + D-Glyceraldehyde 3-phosphate. Sedoheptulose 7-phosphate + D-Glyceraldehyde 3-phosphate <=> D-Erythrose 4-phosphate + D-Fructose 6-phosphate (R08575, EC 2.2.1.2). Catalysed by transaldolase: TREAZ_2304.
Step 10: From the product of step 8: Sedoheptulose 1,7-bisphosphate => Sedoheptulose 7-phosphate. Reaction R01845. No gene is listed for this step.
Step 11: Sedoheptulose 7-phosphate + D-Glyceraldehyde 3-phosphate <=> D-Ribose 5-phosphate + D-Xylulose 5-phosphate (R01641, EC 2.2.1.1). Catalysed by transketolase: tkt, TREAZ_2629, TREAZ_2630.
Step 12: D-Ribose 5-phosphate <=> D-Ribulose 5-phosphate (R01056, EC 5.3.1.6). Catalysed by ribose 5-phosphate isomerase A: rpiA (TREAZ_3159); ribose 5-phosphate isomerase B: rpiB_1 (TREAZ_0191), TREAZ_2070, rpiB_2 (TREAZ_3642).
Step 13: From the product of step 11: D-Xylulose 5-phosphate => D-Ribulose 5-phosphate. D-Ribulose 5-phosphate <=> D-Xylulose 5-phosphate (R01529, EC 5.1.3.1). Catalysed by ribulose-phosphate 3-epimerase: rpe_1 (TREAZ_0531), rpe_2 (TREAZ_2886).
Step 14: D-Ribulose 5-phosphate => D-Ribulose 1,5-bisphosphate. Reaction R01523. No gene is listed for this step.

Further reactions
- Pyruvate => Phosphoenolpyruvate. ATP + Pyruvate + Orthophosphate <=> AMP + Phosphoenolpyruvate + Diphosphate (R00206, EC 2.7.9.1). Catalysed by pyruvate, orthophosphate dikinase: ppdK (TREAZ_0431).
